Organism: Arachnia propionica F0230a, genome GCF_000277715.1 (Actinomycetota); 1 of 12 orthologous groups of one pathway present.

- RluA, 23S rRNA- or tRNA-specific pseudouridine synthase RluA (COG0564; EC 5.4.99.28;EC 5.4.99.29): HMPREF9154_RS09205 (WP_014846913.1, 306 aa), HMPREF9154_RS14185 (WP_014847864.1, 275 aa)
  uridine(32) in tRNA = pseudouridine(32) in tRNA; uridine(746) in 23S rRNA = pseudouridine(746) in 23S rRNA
Not found in this genome: RlmE (COG0293), RlmF (COG3129), RlmH (COG1576), RlmJ (COG2961), RlmK (COG1092), RlmL (COG0116), RlmM (COG2933), RlmN (COG0820), RlhA (COG0826), MrnC (COG1939), YhaM (COG3481)

Pathway or system: 23S rRNA modification.
